MapMan bin: Protein homeostasis > ubiquitin-proteasome system > 26S proteasome
Species: Elaeis guineensis
Database: MapMan bin assignment (PLAZA 5.0)
Identifier: 19.2.5
Parent bin: Protein homeostasis > ubiquitin-proteasome system
Child terms with annotated genes: Protein homeostasis > ubiquitin-proteasome system > 26S proteasome > 20S core particle (28); Protein homeostasis > ubiquitin-proteasome system > 26S proteasome > 19S regulatory particle (38); Protein homeostasis > ubiquitin-proteasome system > 26S proteasome > regulation (1)

Protein homeostasis > ubiquitin-proteasome system > 26S proteasome > 20S core particle (28):
- p5.00_sc00013_p0044
- p5.00_sc00013_p0181
- p5.00_sc00014_p0072
- p5.00_sc00017_p0092
- p5.00_sc00019_p0074
- p5.00_sc00034_p0163
- p5.00_sc00035_p0126
- p5.00_sc00035_p0174
- p5.00_sc00036_p0032
- p5.00_sc00036_p0065
- p5.00_sc00036_p0196
- p5.00_sc00038_p0093
- p5.00_sc00044_p0080
- p5.00_sc00060_p0096
- p5.00_sc00062_p0062
- p5.00_sc00077_p0036
- p5.00_sc00080_p0065
- p5.00_sc00094_p0055
- p5.00_sc00095_p0040
- p5.00_sc00103_p0073
- p5.00_sc00110_p0001
- p5.00_sc00151_p0067
- p5.00_sc00169_p0003
- p5.00_sc00210_p0015
- p5.00_sc00249_p0006
- p5.00_sc00313_p0006
- p5.00_sc00318_p0008
- p5.00_sc00365_p0008

Protein homeostasis > ubiquitin-proteasome system > 26S proteasome > 19S regulatory particle (38):
p5.00_sc00002_p0006, p5.00_sc00002_p0029, p5.00_sc00002_p0306, p5.00_sc00003_p0334, p5.00_sc00004_p0215, p5.00_sc00004_p0280, p5.00_sc00005_p0192, p5.00_sc00005_p0282, p5.00_sc00008_p0089, p5.00_sc00013_p0196, p5.00_sc00014_p0064, p5.00_sc00014_p0106, p5.00_sc00015_p0062, p5.00_sc00016_p0176, p5.00_sc00018_p0156, p5.00_sc00020_p0060, p5.00_sc00020_p0131, p5.00_sc00028_p0089, p5.00_sc00031_p0025, p5.00_sc00036_p0024, p5.00_sc00036_p0209, p5.00_sc00039_p0031, p5.00_sc00044_p0067, p5.00_sc00061_p0006, p5.00_sc00073_p0001,
p5.00_sc00075_p0027, p5.00_sc00075_p0111, p5.00_sc00084_p0040, p5.00_sc00084_p0102, p5.00_sc00088_p0050, p5.00_sc00100_p0008, p5.00_sc00100_p0009, p5.00_sc00119_p0024, p5.00_sc00153_p0024, p5.00_sc00159_p0006, p5.00_sc00173_p0005, p5.00_sc00220_p0046, p5.00_sc00245_p0024

Protein homeostasis > ubiquitin-proteasome system > 26S proteasome > regulation (1):
p5.00_sc00410_p0017
